Organism: Aegilops tauschii
Source: MapMan bin assignment (PLAZA 5.0)

Cyclin-dependent regulation (71):
AET7Gv21231200, AET6Gv20392300, AET2Gv20342000, AET2Gv20767300, AET4Gv20287600, AET7Gv21199800, AET2Gv20917200, AET4Gv20743600, AET7Gv21199100, AET6Gv20863700, AET2Gv20778700, AET2Gv20874400, AET7Gv20610300, AET5Gv20291500, AET5Gv20288100, AET1Gv20545700, AET5Gv20582400, AET1Gv20383300, AET6Gv20816100, AET7Gv21324400, AET5Gv20657400, AET6Gv20196800, AET7Gv20840400, AET4Gv20243700, AET6Gv20564900,
AET5Gv20377900, AET7Gv20447900, AET4Gv20640500, AET5Gv20490400, AET5Gv20207600, AET1Gv20593000, AET4Gv20139500, AET3Gv20755000, AET4Gv20162900, AET4Gv20619200, AET4Gv20819700, AET5Gv20648600, AET1Gv20526600, AET4Gv20831000, AET5Gv21113800, AET7Gv21199600, AET4Gv20259200, AET3Gv20811400, AET2Gv20899100, AET3Gv21160800, AET1Gv21048300, AET5Gv20406000, AET3Gv20432900, AET6Gv20246600, AET1Gv20607000,
AET1Gv20597000, AET7Gv20333400, AET6Gv20630100, AET4Gv20582400, AET7Gv21198700, AET2Gv21055800, AET5Gv20377500, AET4Gv20788100, AET4Gv20243400, AET7Gv20626000, AET5Gv20581600, AET7Gv21199400, AET1Gv20510900, AET4Gv20167100, AET5Gv20571500, AET1Gv20733700, AET5Gv20194200, AET6Gv20776200, AET4Gv20867900, AET4Gv20597600, AET4Gv20631300

Regulation (20):
AET2Gv20673700, AET5Gv20170200, AET2Gv20052300, AET5Gv20884000, AET5Gv20342800, AET6Gv20544100, AET1Gv20359900, AET0Gv20036100, AET3Gv20645000, AET3Gv20701900, AET5Gv20018400, AET7Gv20502700, AET6Gv20770700, AET3Gv20233700, AET4Gv20371900, AET6Gv20258000, AET3Gv20526200, AET7Gv20648500, AET4Gv20661000, AET7Gv20845400

MapMan bin: Cell cycle organisation > cell cycle control
Identifier: 13.1
Parent bin: Cell cycle organisation
Child terms with annotated genes: Cell cycle organisation > cell cycle control > cyclin-dependent regulation (71); Cell cycle organisation > cell cycle control > regulation (20)
